MapMan bin: Solute transport > carrier-mediated transport > MFS superfamily > DHA-1 family > metal chelator transporter (ZIF/TOM)
Species: Lactuca sativa
Database: MapMan bin assignment (PLAZA 5.0)
Identifier: 24.2.2.2.1
Parent bin: Solute transport > carrier-mediated transport > MFS superfamily > DHA-1 family

Genes assigned to this bin (2):
- Lsat_1_v5_gn_8_117061
- Lsat_1_v5_gn_5_65240
